Streptomycin biosynthesis - Nitrosotalea devaniterrae
KEGG pathway ndv00521
Organism: Nitrosotalea devaniterrae (Prokaryotes > Archaea > Nitrososphaerota > Nitrosotalea)
Derived from the reference map by orthology, which does not show that the pathway is active here.
Class: Metabolism > Biosynthesis of other secondary metabolites

Streptomycin is an aminocyclitol-aminoglycoside antibiotic produced by Streptomyces griseus. Streptomycin consists of aminocyclitol (streptidine), 6-deoxyhexose (streptose), and N-methyl-L-glucosamine moieties, which are formed by independent biosynthetic pathways. All of the moieties are derived from D-glucose. The streptidine moiety is synthesized via myo-inositol, which is then oxidized at C-1 and transaminated to give scyllo-inosamine. After phosphorylation, the compound is transamidinated by arginine. The same procedure is repeated at the C-3 position. The streptose moiety is made from D-glucose via a dTDP-glucose pathway. The exact biosynthetic route for the N-methyl-L-glucosamine moiety is unknown, though the biosynthetic gene cluster have been proposed.

## Reactions
D-Glucose 1-phosphate <=> D-Glucose 6-phosphate (R08639, EC 5.4.2.2). Catalysed by phosphomannomutase / phosphoglucomutase: NDEV_1874.
D-Glucose 6-phosphate <=> 1D-myo-Inositol 3-phosphate (R07324, EC 5.5.1.4). Catalysed by myo-inositol-1-phosphate synthase: NDEV_0759, ino (NDEV_1182).
1D-myo-Inositol 3-phosphate => myo-Inositol. 1D-myo-Inositol 3-phosphate + H2O <=> myo-Inositol + Orthophosphate (R01187, EC 3.1.3.25). Catalysed by myo-inositol-1(or 4)-monophosphatase: NDEV_1840.
